Organism: Chlamydomonas reinhardtii
Source: MapMan bin assignment (MapMan 3, JGI v5.5)

Genes assigned to this bin (13):
- CHLRE_01g021950v5 (uncharacterized protein)
- CHLRE_02g107050v5 (uncharacterized protein)
- CHLRE_02g107350v5 (uncharacterized protein)
- CHLRE_02g141606v5 (uncharacterized protein)
- CHLRE_03g186300v5 (uncharacterized protein)
- CHLRE_05g244250v5 (uncharacterized protein)
- CHLRE_06g265950v5 (uncharacterized protein)
- CHLRE_06g297850v5 (uncharacterized protein)
- CHLRE_08g374650v5 (uncharacterized protein)
- CHLRE_09g392282v5 (uncharacterized protein)
- CHLRE_12g555950v5 (uncharacterized protein)
- CHLRE_14g627576v5 (uncharacterized protein)
- CHLRE_16g685450v5 (uncharacterized protein)

MapMan bin: cell > motility > eukaryotes > axonemal dyneins > inner arm > monomeric species
Identifier: 31.6.1.4.2.1
Parent bin: cell > motility > eukaryotes > axonemal dyneins > inner arm
